L-isoleucine biosynthesis in Polyangium spumosum

Class: Amino-acid biosynthesis. Proteins placed by automatic annotation (unreviewed entries).

Sub-pathway: L-isoleucine from 2-oxobutanoate
Step 4 of 4: branched-chain-amino-acid transaminase (EC 2.6.1.42). Genes: ilvE (GF068_18485, A0A6N7PQI8)
  L-isoleucine + 2-oxoglutarate = (S)-3-methyl-2-oxopentanoate + L-glutamate [RHEA:24801]
  L-valine + 2-oxoglutarate = 3-methyl-2-oxobutanoate + L-glutamate [RHEA:24813]
  L-leucine + 2-oxoglutarate = 4-methyl-2-oxopentanoate + L-glutamate [RHEA:18321]
